A KEGG organism pathway
Organism: Moschus berezovskii (Chinese forest musk deer) (Eukaryotes > Animals > Mammals > Artiodactyla)
Genes are placed on KEGG's reference pathway by orthology. The organism may not use every step.

[Interactions and regulation (reference wiring, genes placed by orthology)]
- Acetylcholine activates CHRNA6.
- Nicotine binds CHRNA6.
- 4-Aminobutanoate activates GABRA5 group (GABRA5, GABRA1, GABRA6, GABRA2, GABRA4, GABRA3, GABRB3, GABRB2, GABRB1, GABRG3, GABRG2, GABRG1, GABRD, GABRE, GABRQ, GABRP, GABRR3, GABRR2, GABRR1).
- Acetylcholine activates CHRNA4/CHRNB2.
- Nicotine binds CHRNA4/CHRNB2.
- Acetylcholine activates CHRNA7.
- Nicotine activates CHRNA7.
- L-Glutamate activates GRIN1 group (GRIN1, GRIN2A, GRIN2B, GRIN2C, GRIN2D, GRIN3B) and GRIA1 group (GRIA1, GRIA2, GRIA3, GRIA4).

[Genes]
- CACNA1A (129559399): voltage-dependent P/Q-type calcium channel subunit alpha-1A [K04344]
- CHRNA4 (129555571): nicotinic acetylcholine receptor alpha-4 [K04806]
- CHRNA6 (129549259): nicotinic acetylcholine receptor alpha-6 [K04808]
- CHRNA7 (129550392): neuronal acetylcholine receptor subunit alpha-7 [K04809]
- CHRNB2 (129541127): nicotinic acetylcholine receptor beta-2 [K04813]
- CACNA1B (129539723): voltage-dependent N-type calcium channel subunit alpha-1B [K04849]
- GABRA5 (129550013): gamma-aminobutyric acid receptor subunit alpha-5 [K05175]
- GABRA1 (129558513): gamma-aminobutyric acid receptor subunit alpha-1 [K05175]
- GABRA6 (129558593): gamma-aminobutyric acid receptor subunit alpha-6 [K05175]
- GABRA2 (129561676): gamma-aminobutyric acid receptor subunit alpha-2 [K05175]
- GABRA4 (129562030): gamma-aminobutyric acid receptor subunit alpha-4 [K05175]
- GABRA3 (129564463): gamma-aminobutyric acid receptor subunit alpha-3 [K05175]
- GABRB3 (129550205): gamma-aminobutyric acid receptor subunit beta-3 [K05181]
- GABRB2 (129558722): gamma-aminobutyric acid receptor subunit beta-2 [K05181]
- GABRB1 (129561769): gamma-aminobutyric acid receptor subunit beta-1 [K05181]
- GABRD (129551444): gamma-aminobutyric acid receptor subunit delta [K05184]
- GABRE (129564576): gamma-aminobutyric acid receptor subunit epsilon [K05185]
- GABRG3 (129550206): gamma-aminobutyric acid receptor subunit gamma-3 [K05186]
- GABRG2 (129558456): gamma-aminobutyric acid receptor subunit gamma-2 [K05186]
- GABRG1 (129561822): gamma-aminobutyric acid receptor subunit gamma-1 [K05186]
- GABRP (129553139): gamma-aminobutyric acid receptor subunit pi isoform X1 [K05189]
- GABRR3 (129550339): gamma-aminobutyric acid receptor subunit rho-3 [K05190]
- GABRR2 (129560907): gamma-aminobutyric acid receptor subunit rho-2 [K05190]
- GABRR1 (129561049): gamma-aminobutyric acid receptor subunit rho-1 [K05190]
- GABRQ (129535187): gamma-aminobutyric acid receptor subunit theta [K05192]
- GRIA1 (129559020): glutamate receptor 1 isoform X1 [K05197]
- GRIA2 (129542260): glutamate receptor 2 [K05198]
- GRIA3 (129564201): glutamate receptor 3 [K05199]
- GRIA4 (129554234): glutamate receptor 4 [K05200]
- GRIN1 (129539066): glutamate receptor ionotropic, NMDA 1 [K05208]
- GRIN2A (129545368): glutamate receptor ionotropic, NMDA 2A [K05209]
- GRIN2B (129536255): glutamate receptor ionotropic, NMDA 2B [K05210]
- GRIN2C (129538079): glutamate receptor ionotropic, NMDA 2C isoform X1 [K05211]
- GRIN2D (129546598): glutamate receptor ionotropic, NMDA 2D [K05212]
- GRIN3B (129558929): glutamate receptor ionotropic, NMDA 3B [K05214]
- SLC17A8 (129536888): MFS transporter, ACS family, solute carrier family 17 (sodium-dependent inorganic phosphate cotransporter), member 6/7/8 [K12302]
- SLC17A7 (129546178): MFS transporter, ACS family, solute carrier family 17 (sodium-dependent inorganic phosphate cotransporter), member 6/7/8 [K12302]
- SLC17A6 (129548553): MFS transporter, ACS family, solute carrier family 17 (sodium-dependent inorganic phosphate cotransporter), member 6/7/8 [K12302]
- SLC32A1 (129563496): vesicular inhibitory amino acid transporter [K15015]

The pathway described above: Nicotine addiction - Moschus berezovskii (Chinese forest musk deer)
KEGG pathway mbez05033
Class: Human Diseases > Substance dependence

Nicotine is one of the main psychoactive ingredients in tobacco that contributes to the harmful tobacco smoking habit. A common feature of addictive drugs, including nicotine, is that they increase dopamine (DA) release in the nucleus accumbens (NAc). The principal dopaminergic projections to NAc arise from neurons in the ventral tegmental area (VTA). In the VTA, alpha6- and alpha4beta2-containing nAChRs (alpha6*-AChRs and alpha4beta2*-AChRs, respectively) are located on GABAergic terminals and provide inhibitory inputs onto DAergic neuons, while alpha7*-nAChRs are located on glutamatergic terminals and activation of these receptors enhances glutamate release and increases excitability of DAergic neurons. Nicotine acts as an agonist to activate and desensitize these nicotinic acetylcholine receptors (nAChRs). After a short exposure to nicotine, alpha6*- and alpha4beta2*- nAChRs on GABAergic afferents are desensitized, decreasing GABA release and decreasing local inhibition of DA neurons. But the alpha7*-nAChRs on glutamatergic afferents remain active and enhance glutamate excitation of the DA neurons, leading to increased DA release in the NAc -and so facilitate the reinforcing effects of nicotine.
